Organism: Tranquillimonas alkanivorans. Proteins placed by automatic annotation (unreviewed entries).

Member: 3-hydroxyisobutyrate dehydrogenase (EC 1.1.1.31). Genes: SAMN04488047_108140 (A0A1I5RFC9)
  3-hydroxy-2-methylpropanoate + NAD(+) = 2-methyl-3-oxopropanoate + NADH + H(+) [RHEA:17681]

Pathway: L-valine degradation (amino-acid degradation) in Tranquillimonas alkanivorans.
